NAD(+) biosynthesis in Pacificitalea manganoxidans

Class: Cofactor biosynthesis. Proteins placed by automatic annotation (unreviewed entries).

Sub-pathway: nicotinate D-ribonucleotide from nicotinate
Step 1 of 1: nicotinate phosphoribosyltransferase (EC 6.3.4.21). Genes: pncB (CBW24_00875, A0A291LVE6)
  5-phospho-alpha-D-ribose 1-diphosphate + nicotinate + ATP + H2O = nicotinate beta-D-ribonucleotide + ADP + phosphate + diphosphate [RHEA:36163]

Sub-pathway: nicotinate D-ribonucleotide from quinolinate
Step 1 of 1: nicotinate-nucleotide diphosphorylase (carboxylating) (EC 2.4.2.19). Genes: CBW24_15755 (A0A291M3U7)
  nicotinate beta-D-ribonucleotide + CO2 + diphosphate = quinolinate + 5-phospho-alpha-D-ribose 1-diphosphate + 2 H(+) [RHEA:12733]

Sub-pathway: deamido-NAD(+) from nicotinate D-ribonucleotide
Step 1 of 1: nicotinate-nucleotide adenylyltransferase (EC 2.7.7.18). Genes: nadD (CBW24_03835, A0A291LX48)
  nicotinate beta-D-ribonucleotide + ATP + H(+) = deamido-NAD(+) + diphosphate [RHEA:22860]

Sub-pathway: NAD(+) from deamido-NAD(+) (L-Gln route)
Step 1 of 1: NAD(+) synthase (glutamine-hydrolyzing) (EC 6.3.5.1). Genes: nadE (CBW24_04165, A0A291LX12)
  deamido-NAD(+) + L-glutamine + ATP + H2O = L-glutamate + AMP + diphosphate + NAD(+) + H(+) [RHEA:24384]
